# Cationic antimicrobial peptide (CAMP) resistance - Rodentibacter caecimuris
KEGG pathway rhey01503
Organism: Rodentibacter caecimuris (Prokaryotes > Bacteria > other Gammaproteobacteria > Rodentibacter)
Projected from a reference pathway through KEGG orthologs, so not all of it need apply to this organism.
Class: Human Diseases > Drug resistance: antimicrobial

Interactions and regulation (reference wiring, genes placed by orthology)
- Key: -> activation, -| inhibition, => induced expression, =| repressed expression, --- binding, -+- dissociation, ..> indirect effect, -/- lost interaction, ... state change.
- FEE42_00520 [sapA] --- FEE42_00515 [sapB]
- cpxA -> FEE42_10435 [cpxR]
- FEE42_10435 [cpxR] => FEE42_12315 [amiABC]; FEE42_02965 [dsbA]/FEE42_07580 [dsbA]
- FEE42_00505 [sapD] --- FEE42_00515 [sapB]
- FEE42_00500 [sapF] --- FEE42_00510 [sapC]
- FEE42_09650 [acrA] --- FEE42_09655 [acrB]
- lpxA -> KDO2-lipid A

Genes
- FEE42_11330: phosphoethanolamine--lipid [K03760; EC 2.7.8.43]
- FEE42_00520: ABC transporter substrate-binding protein [K19226]
- FEE42_00515: ABC transporter permease subunit [K19227]
- FEE42_00510: ABC transporter permease subunit [K19228]
- FEE42_00505: ATP-binding cassette domain-containing protein [K19229]
- FEE42_00500: ATP-binding cassette domain-containing protein [K19230]
- cpxA (FEE42_10440): envelope stress sensor histidine kinase CpxA [K07640; EC 2.7.13.3]
- FEE42_10435: response regulator [K07662]
- FEE42_12315: LysM peptidoglycan-binding domain-containing protein [K01448; EC 3.5.1.28]
- FEE42_02965: thiol:disulfide interchange protein DsbA/DsbL [K03673; EC 1.8.4.15]
- FEE42_07580: thiol:disulfide interchange protein [K03673; EC 1.8.4.15]
- FEE42_09650: efflux RND transporter periplasmic adaptor subunit [K03585]
- FEE42_09655: efflux RND transporter permease subunit [K18138]
- lpxA (FEE42_06315): acyl-ACP--UDP-N-acetylglucosamine O-acyltransferase [K00677; EC 2.3.1.129]
